Lipid metabolism > phytosterol metabolism > plant sterol pathway > sterol delta7 reductase
Zea mays, MapMan bin assignment (MapMan store resource 537)

Identifier: 5.5.1.6
Parent bin: Lipid metabolism > phytosterol metabolism > plant sterol pathway

Genes assigned to this bin (1):
- LOC100282098 (uncharacterized LOC100282098)
